# Photosynthesis > CAM/C4 photosynthesis

Organism: Olea europaea
Source: MapMan bin assignment (PLAZA 5.0)

Photosynthesis > CAM/C4 photosynthesis > phosphoenolpyruvate (PEP) carboxylase activity (10):
- Oeu014534.1
- Oeu018750.1
- Oeu018751.1
- Oeu020919.1
- Oeu024113.1
- Oeu025334.1
- Oeu050660.1
- Oeu059145.1
- Oeu059262.1
- Oeu061355.1

Photosynthesis > CAM/C4 photosynthesis > NAD-dependent malate dehydrogenase (3):
- Oeu011500.1
- Oeu059149.1
- Oeu061514.1

Identifier: 1.4
Parent bin: Photosynthesis
Child terms with annotated genes: Photosynthesis > CAM/C4 photosynthesis > phosphoenolpyruvate (PEP) carboxylase activity (10); Photosynthesis > CAM/C4 photosynthesis > NAD-dependent malate dehydrogenase (3)
